Pathway: Citrate cycle (TCA cycle) - Cebus imitator (Panamanian white-faced capuchin)
KEGG pathway cimi00020
Organism: Cebus imitator (Panamanian white-faced capuchin) (Eukaryotes > Animals > Mammals > Primates)
Derived from the reference map by orthology, which does not show that the pathway is active here.
Class: Metabolism > Carbohydrate metabolism

[Citrate cycle (TCA cycle, Krebs cycle) (module M00009, complete in this genome)]
1) Acetyl-CoA + Oxaloacetate <=> Citrate. Citrate + CoA <=> Acetyl-CoA + H2O + Oxaloacetate (R00351, EC 2.3.3.1). Catalysed by citrate synthase: CS (108309655).
2) Citrate <=> Isocitrate. Citrate <=> cis-Aconitate + H2O (R01325, EC 4.2.1.3). Catalysed by aconitate hydratase: ACO2 (108290494), ACO1 (108317667). Then: Isocitrate <=> cis-Aconitate + H2O (R01900, EC 4.2.1.3). Catalysed by aconitate hydratase: ACO2, ACO1. Alternatively: Citrate <=> Isocitrate (R01324, EC 4.2.1.3). Catalysed by aconitate hydratase: ACO2, ACO1.
3) Isocitrate => 2-Oxoglutarate. Isocitrate + NADP+ <=> Oxalosuccinate + NADPH + H+ (R01899, EC 1.1.1.42). Catalysed by isocitrate dehydrogenase: IDH2 (108295219), IDH1 (108316722). Then: Oxalosuccinate <=> 2-Oxoglutarate + CO2 (R00268, EC 1.1.1.42). Catalysed by isocitrate dehydrogenase: IDH2, IDH1. Alternatively: Isocitrate + NADP+ <=> 2-Oxoglutarate + CO2 + NADPH + H+ (R00267, EC 1.1.1.42). Catalysed by isocitrate dehydrogenase: IDH2, IDH1. Alternatively: Isocitrate + NAD+ <=> 2-Oxoglutarate + CO2 + NADH + H+ (R00709, EC 1.1.1.41). Catalysed by isocitrate dehydrogenase (NAD+): IDH3B (108286743), IDH3A (108296756), 108299242.
4) 2-Oxoglutarate + Enzyme N6-(lipoyl)lysine => [Dihydrolipoyllysine-residue succinyltransferase] S-succinyldihydrolipoyllysine. 2-Oxoglutarate + Thiamin diphosphate <=> 3-Carboxy-1-hydroxypropyl-ThPP + CO2 (R00621, EC 1.2.4.2). Catalysed by 2-oxoglutarate dehydrogenase E1 component: OGDHL (108286698), OGDH (108301454). Then: 3-Carboxy-1-hydroxypropyl-ThPP + Enzyme N6-(lipoyl)lysine <=> [Dihydrolipoyllysine-residue succinyltransferase] S-succinyldihydrolipoyllysine + Thiamin diphosphate (R03316, EC 1.2.4.2). Catalysed by 2-oxoglutarate dehydrogenase E1 component: OGDHL, OGDH. Alternatively: 2-Oxoglutarate + Enzyme N6-(lipoyl)lysine <=> [Dihydrolipoyllysine-residue succinyltransferase] S-succinyldihydrolipoyllysine + CO2 (R01700, EC 1.2.4.2). Catalysed by 2-oxoglutarate dehydrogenase E1 component: OGDHL, OGDH.
5) [Dihydrolipoyllysine-residue succinyltransferase] S-succinyldihydrolipoyllysine <=> Succinyl-CoA + Enzyme N6-(dihydrolipoyl)lysine. Succinyl-CoA + Enzyme N6-(dihydrolipoyl)lysine <=> CoA + [Dihydrolipoyllysine-residue succinyltransferase] S-succinyldihydrolipoyllysine (R02570, EC 2.3.1.61). Catalysed by 2-oxoglutarate dehydrogenase E2 component (dihydrolipoamide succinyltransferase): 108291913, DLST (108304453), 108313874.
6) Enzyme N6-(dihydrolipoyl)lysine <=> Enzyme N6-(lipoyl)lysine. Enzyme N6-(dihydrolipoyl)lysine + NAD+ <=> Enzyme N6-(lipoyl)lysine + NADH + H+ (R07618, EC 1.8.1.4). Catalysed by dihydrolipoyl dehydrogenase: DLD (108316759).
7) Succinyl-CoA <=> Succinate. GTP + Succinate + CoA <=> GDP + Orthophosphate + Succinyl-CoA (R00432, EC 6.2.1.4). Catalysed by succinyl-CoA synthetase alpha subunit: SUCLG1 (108293518); succinyl-CoA synthetase beta subunit: 108307802, SUCLA2 (108309551), SUCLG2 (108314059). Alternatively: ITP + Succinate + CoA <=> IDP + Orthophosphate + Succinyl-CoA (R00727, EC 6.2.1.4). Catalysed by succinyl-CoA synthetase alpha subunit: SUCLG1; succinyl-CoA synthetase beta subunit: 108307802, SUCLA2, SUCLG2.
8) Succinate <=> Fumarate. Quinone + Succinate <=> Hydroquinone + Fumarate (R02164, EC 1.3.5.1). Catalysed by succinate dehydrogenase (ubiquinone) flavoprotein subunit: SDHA (108297730); succinate dehydrogenase (ubiquinone) iron-sulfur subunit: SDHB (108287259); succinate dehydrogenase (ubiquinone) cytochrome b560 subunit: 108282309, SDHC (108293638), 108313212; succinate dehydrogenase (ubiquinone) membrane anchor subunit: SDHD (108295470).
9) Fumarate <=> (S)-Malate. (S)-Malate <=> Fumarate + H2O (R01082, EC 4.2.1.2). Catalysed by fumarate hydratase, class II: FH (108306959).
10) (S)-Malate <=> Oxaloacetate. (S)-Malate + NAD+ <=> Oxaloacetate + NADH + H+ (R00342, EC 1.1.1.37). Catalysed by malate dehydrogenase: MDH1 (108299720); malate dehydrogenase: 108298924, MDH2 (108307923).

[Pyruvate oxidation, pyruvate => acetyl-CoA (module M00307, complete in this genome)]
1) Pyruvate + Thiamin diphosphate => 2-(alpha-Hydroxyethyl)thiamine diphosphate. Pyruvate + Thiamin diphosphate <=> 2-(alpha-Hydroxyethyl)thiamine diphosphate + CO2 (R00014, EC 1.2.4.1). Catalysed by pyruvate dehydrogenase E1 component subunit alpha: PDHA1 (108312645), PDHA2 (108313834); pyruvate dehydrogenase E1 component subunit beta: PDHB (108303539).
2) 2-(alpha-Hydroxyethyl)thiamine diphosphate + Enzyme N6-(lipoyl)lysine <=> [Dihydrolipoyllysine-residue acetyltransferase] S-acetyldihydrolipoyllysine + Thiamin diphosphate (R03270, EC 1.2.4.1). Catalysed by pyruvate dehydrogenase E1 component subunit alpha: PDHA1, PDHA2; pyruvate dehydrogenase E1 component subunit beta: PDHB.
3) [Dihydrolipoyllysine-residue acetyltransferase] S-acetyldihydrolipoyllysine <=> Acetyl-CoA + Enzyme N6-(dihydrolipoyl)lysine. Acetyl-CoA + Enzyme N6-(dihydrolipoyl)lysine <=> CoA + [Dihydrolipoyllysine-residue acetyltransferase] S-acetyldihydrolipoyllysine (R02569, EC 2.3.1.12). Catalysed by pyruvate dehydrogenase E2 component (dihydrolipoyllysine-residue acetyltransferase): DLAT (108295461).
* Alternative to steps 1-3: Pyruvate => Acetyl-CoA. Pyruvate + CoA + NAD+ <=> Acetyl-CoA + CO2 + NADH + H+ (R00209, EC 1.2.1.104). Catalysed by pyruvate dehydrogenase E1 component subunit alpha: PDHA1, PDHA2; pyruvate dehydrogenase E1 component subunit beta: PDHB; dihydrolipoyl dehydrogenase: DLD; pyruvate dehydrogenase E2 component (dihydrolipoyllysine-residue acetyltransferase): DLAT.
4) Enzyme N6-(dihydrolipoyl)lysine <=> Enzyme N6-(lipoyl)lysine. Reaction R07618 (DLD), as in step 6 of module M00009.

[Further reactions]
* Acetyl-CoA + Oxaloacetate <=> Citrate. ATP + Citrate + CoA <=> ADP + Orthophosphate + Acetyl-CoA + Oxaloacetate (R00352, EC 2.3.3.8). Catalysed by ATP citrate (pro-S)-lyase: ACLY (108289771).
* Oxaloacetate => Phosphoenolpyruvate. GTP + Oxaloacetate <=> GDP + Phosphoenolpyruvate + CO2 (R00431, EC 4.1.1.32). Catalysed by phosphoenolpyruvate carboxykinase (GTP): PCK1 (108309953), PCK2 (108315364).
* Oxaloacetate => Phosphoenolpyruvate. ITP + Oxaloacetate <=> IDP + Phosphoenolpyruvate + CO2 (R00726, EC 4.1.1.32). Catalysed by phosphoenolpyruvate carboxykinase (GTP): PCK1, PCK2.
* Pyruvate => Oxaloacetate. ATP + Pyruvate + HCO3- <=> ADP + Orthophosphate + Oxaloacetate (R00344, EC 6.4.1.1). Catalysed by pyruvate carboxylase: PC (108310191).

[Modules complete in this genome]
* Citrate cycle, first carbon oxidation, oxaloacetate => 2-oxoglutarate (M00010)
* Citrate cycle, second carbon oxidation, 2-oxoglutarate => oxaloacetate (M00011)
* Gluconeogenesis, oxaloacetate => fructose-6P (M00003)
* Citrate cycle (TCA cycle, Krebs cycle) (M00009)
* Pyruvate oxidation, pyruvate => acetyl-CoA (M00307)
